Zymostenol biosynthesis via lathosterol (Kandutsch-Russell pathway)

Organism: Mus musculus
Source: Reactome R-MMU-6807062; GO: cholesterol biosynthetic process (GO:0006695)

Inferred computationally, by protein orthology, from the curated human pathway; names of forms and residue numbers follow that pathway's proteins.

References, PMID: 14404284, 26114596

Part of: Cholesterol biosynthesis

Steps, following the curated links (steps without a link are placed after those that make their inputs):

Reaction 1: NSDHL decarboxylates 4a-carboxy-4b-methyl-5a-cholest-8-en-3b-ol to 4a-methyl-5a-cholest-8-en-3b-ol
4a-carboxy-4b-me-5a-cholest-8-en-3b-ol [endoplasmic reticulum membrane] + NADP+ [cytosol] → NADPH [cytosol] + 4a-me-5a-cholest-8-en-3-one [endoplasmic reticulum membrane] + CO2 [cytosol]
Enzyme or catalyst: NSDHL [endoplasmic reticulum membrane], 3-beta-hydroxysteroid dehydrogenase [NAD(P)+]/C4-decarboxylase activity (EC 1.1.1.170)
Where:
  4a-carboxy-4b-me-5a-cholest-8-en-3b-ol = 3beta-hydroxy-4beta-methyl-5alpha-cholest-8-ene-4alpha-carboxylate
  4a-me-5a-cholest-8-en-3-one = 4alpha-methyl-5alpha-cholest-8-en-3-one
References, PMID: 10369263
Followed by: step 2

Reaction 2: HSD17B7 reduces 4a-methyl-5a-cholest-8-en-3-one to 4a-methyl-5a-cholest-8-en-3b-ol
H+ [cytosol] + NADPH [cytosol] + 4a-me-5a-cholest-8-en-3-one [endoplasmic reticulum membrane] → 4a-me-5a-cholest-8-en-3b-ol [endoplasmic reticulum membrane] + NADP+ [cytosol]
Enzyme or catalyst: Hsd17b7 [endoplasmic reticulum membrane], 3-beta-hydroxysteroid 3-dehydrogenase (NADP+) activity (EC 1.1.1.270)
Where:
  4a-me-5a-cholest-8-en-3b-ol = 4alpha-methyl-5alpha-cholest-8-en-3beta-ol
References, PMID: 12829805

Reaction 3: NSDHL decarboxylates 4a-carboxy-5a-cholest-8-ene-3b-ol to 5a-cholest-8-en-3-one
4a-carboxy-5a-cholest-8-en-3b-ol [endoplasmic reticulum membrane] + NADP+ [cytosol] → NADPH [cytosol] + 5a-cholest-8-en-3-one [endoplasmic reticulum membrane] + CO2 [cytosol]
Enzyme or catalyst: NSDHL [endoplasmic reticulum membrane], 3-beta-hydroxysteroid dehydrogenase [NAD(P)+]/C4-decarboxylase activity (EC 1.1.1.170)
Where:
  4a-carboxy-5a-cholest-8-en-3b-ol = 3beta-hydroxy-5alpha-cholest-8-ene-4alpha-carboxylate
  5a-cholest-8-en-3-one = 5alpha-cholest-8-en-3-one
References, PMID: 10369263
Followed by: step 4

Reaction 4: HSD17B7 reduces 5a-cholest-8-en-3-one to ZYMSTNL
H+ [cytosol] + NADPH [cytosol] + 5a-cholest-8-en-3-one [endoplasmic reticulum membrane] → ZYMSTNL [endoplasmic reticulum membrane] + NADP+ [cytosol]
Enzyme or catalyst: Hsd17b7 [endoplasmic reticulum membrane], 3-beta-hydroxysteroid 3-dehydrogenase (NADP+) activity (EC 1.1.1.270)
Where:
  ZYMSTNL = 5alpha-cholest-8-en-3beta-ol
References, PMID: 12829805
Leads on, in another pathway, to: EBP isomerizes ZYMSTNL to LTHSOL (in Cholesterol biosynthesis from zymosterol (modified Kandutsch-Russell pathway))

Reaction 5: DHCR24 reduces LAN to 24,25-dhLAN
LAN [endoplasmic reticulum membrane] + NADPH [cytosol] + H+ [cytosol] → 24,25-dhLAN [endoplasmic reticulum membrane] + NADP+ [cytosol]
Enzyme or catalyst: DHCR24 [endoplasmic reticulum membrane], Delta24-sterol reductase activity (EC 1.3.1.72)
Positive regulators: SREBP1,2 [endoplasmic reticulum membrane]
Where:
  LAN = lanosterol
  24,25-dhLAN = 24,25-dihydrolanosterol
  SREBP1,2 = any of SREBF1(1-1147), SREBF2(1-1141)
References, PMID: 23050906, 14404284, 24095826
Follows, from another pathway: (S)-2,3-epoxysqualene => lanosterol (in Lanosterol biosynthesis)

Reaction 6: TM7SF2 reduces 4,4-diMeCholesta-8,14-dien-3-ol to 4,4-diMe5-cholest-8-en-3-ol
H+ [cytosol] + NADPH [cytosol] + 4,4-diMe-5-cholest-8-en-3-ol [endoplasmic reticulum membrane] → 4,4-diMe-5-cholest-8-en-3-ol [endoplasmic reticulum membrane] + NADP+ [cytosol]
Enzyme or catalyst: TM7SF2 [endoplasmic reticulum membrane], Delta14-sterol reductase activity (EC 1.3.1.70)
Where:
  4,4-diMe-5-cholest-8-en-3-ol = 4,4-dimethyl-8,14-cholestadien-3beta-ol
References, PMID: 16784888

Members (6): Dhcr24, Hsd17b7, Nsdhl, Srebf1, Srebf2, Tm7sf2